Tetrapisispora_blattae (Yeast-Species-GEMs, models): Biosynthesis of secondary metabolites (part 3 of 4)
Organism: Henningerozyma blattae
579 reactions and 275 genes.

- S-adenosyl-L-methionine + phosphatidyl-N-methylethanolamine (1-16:0, 2-16:1) -> H+ + S-adenosyl-L-homocysteine + phosphatidyl-N,N-dimethylethanolamine (1-16:0, 2-16:1) in the endoplasmic reticulum membrane. phosphatidyl-N-methylethanolamine methyltransferase (1-16:0, 2-16:1), ER membrane (EC 2.1.1.17, 2.1.1.71), encoded by OPI3 [I2H3B0_TETBL].
- S-adenosyl-L-methionine + phosphatidyl-N,N-dimethylethanolamine (1-16:0, 2-16:1) -> H+ + S-adenosyl-L-homocysteine + phosphatidylcholine (1-16:0, 2-16:1) in the endoplasmic reticulum membrane. phosphatidyl-N,N-dimethylethanolamine methyltransferase (1-16:0, 2-16:1), ER membrane (EC 2.1.1.17, 2.1.1.71), encoded by OPI3 [I2H3B0_TETBL].
- diglyceride (1-16:0, 2-16:1) + CDP-choline -> H+ + CMP + phosphatidylcholine (1-16:0, 2-16:1) in the endoplasmic reticulum membrane. cholinephosphotransferase (1-16:0, 2-16:1), ER membrane (EC 2.7.8.1, 2.7.8.2), encoded by EPT1 [YHR123W] or CPT1 [I2H2E6_TETBL].
- oleoyl-CoA + 1-acyl-sn-glycerol 3-phosphate (16:0) -> CoA + phosphatidate (1-16:0, 2-18:1) in the endoplasmic reticulum membrane. 1-acyl-sn-glycerol-3-phosphate acyltransferase (1-16:0, 2-18:1), ER membrane (EC 2.3.1.23, 2.3.1.51), encoded by SLC1 [I2GWV3_TETBL] or ALE1 [I2GX99_TETBL].
- H2O + phosphatidate (1-16:0, 2-18:1) -> phosphate + diglyceride (1-16:0, 2-18:1) in the endoplasmic reticulum membrane. PA phosphatase (1-16:0, 2-18:1), ER membrane (EC 3.1.3.4), encoded by PAH1 [I2GZJ2_TETBL].
- diglyceride (1-16:0, 2-18:1) + CTP -> H+ + phosphatidate (1-16:0, 2-18:1) + CDP in the endoplasmic reticulum membrane. DAG kinase (1-16:0, 2-18:1), ER membrane (EC 2.7.1.174), encoded by DGK1 [I2GYC2_TETBL].
- H+ + phosphatidate (1-16:0, 2-18:1) + CTP <-> diphosphate + CDP-diacylglycerol (1-16:0, 2-18:1) in the endoplasmic reticulum membrane. CDP-diacylglycerol synthase (1-16:0, 2-18:1), ER membrane (EC 2.7.7.41), encoded by CDS1 [I2H774_TETBL].
- CDP-diacylglycerol (1-16:0, 2-18:1) + L-serine -> H+ + CMP + phosphatidyl-L-serine (1-16:0, 2-18:1) in the endoplasmic reticulum membrane. PS synthase (1-16:0, 2-18:1), ER membrane (EC 2.7.8.8), encoded by CHO1 [I2H1N0_TETBL].
- diglyceride (1-16:0, 2-18:1) + CDP-ethanolamine -> H+ + CMP + phosphatidylethanolamine (1-16:0, 2-18:1) in the endoplasmic reticulum membrane. ethanolaminephosphotransferase (1-16:0, 2-18:1), ER membrane (EC 2.7.8.1, 2.7.8.2), encoded by EPT1 [YHR123W].
- S-adenosyl-L-methionine + phosphatidylethanolamine (1-16:0, 2-18:1) -> H+ + S-adenosyl-L-homocysteine + phosphatidyl-N-methylethanolamine (1-16:0, 2-18:1) in the endoplasmic reticulum membrane. PE methyltransferase (1-16:0, 2-18:1), ER membrane (EC 2.1.1.17, 2.1.1.71), encoded by CHO2 [I2H099_TETBL] or OPI3 [I2H3B0_TETBL].
- S-adenosyl-L-methionine + phosphatidyl-N-methylethanolamine (1-16:0, 2-18:1) -> H+ + S-adenosyl-L-homocysteine + phosphatidyl-N,N-dimethylethanolamine (1-16:0, 2-18:1) in the endoplasmic reticulum membrane. phosphatidyl-N-methylethanolamine methyltransferase (1-16:0, 2-18:1), ER membrane (EC 2.1.1.17, 2.1.1.71), encoded by OPI3 [I2H3B0_TETBL].
- S-adenosyl-L-methionine + phosphatidyl-N,N-dimethylethanolamine (1-16:0, 2-18:1) -> H+ + S-adenosyl-L-homocysteine + phosphatidylcholine (1-16:0, 2-18:1) in the endoplasmic reticulum membrane. phosphatidyl-N,N-dimethylethanolamine methyltransferase (1-16:0, 2-18:1), ER membrane (EC 2.1.1.17, 2.1.1.71), encoded by OPI3 [I2H3B0_TETBL].
- diglyceride (1-16:0, 2-18:1) + CDP-choline -> H+ + CMP + phosphatidylcholine (1-16:0, 2-18:1) in the endoplasmic reticulum membrane. cholinephosphotransferase (1-16:0, 2-18:1), ER membrane (EC 2.7.8.1, 2.7.8.2), encoded by EPT1 [YHR123W] or CPT1 [I2H2E6_TETBL].
- palmitoyl-CoA + dihydroxyacetone phosphate -> CoA + acylglycerone phosphate (16:0) in the endoplasmic reticulum membrane. dihydroxyacetone phosphate acyltransferase (16:0), ER membrane (EC 2.3.1.15, 2.3.1.42), encoded by SCT1 [I2H9N7_TETBL] or GPT2 [YKR067W].
- 3-hydroxyoctadecanoyl-CoA <-> H2O + trans-octadec-2-enoyl-CoA in the endoplasmic reticulum membrane. B-hydroxyacyl-CoA dehydratase (trans-octadec-2-enoyl-CoA) (EC 4.2.1.134), encoded by PHS1 [I2H147_TETBL].
- H+ + NADPH + trans-octadec-2-enoyl-CoA -> stearoyl-CoA + NADP(+) in the endoplasmic reticulum membrane. trans-2-enoyl-CoA reductase (n-C18:0CoA) (EC 1.3.1.93), encoded by TSC13 [I2GY07_TETBL].
- malonyl-CoA + H+ + stearoyl-CoA -> CO2 + CoA + 3-oxoicosanoyl-CoA in the endoplasmic reticulum membrane. elongase II or III (3-oxoicosanoyl-CoA) (EC 2.3.1.199), encoded by ELO2 [I2H9R8_TETBL] or ELO3 [I2H980_TETBL].
- stearoyl-CoA + glycerol 3-phosphate -> CoA + 1-acyl-sn-glycerol 3-phosphate (18:0) in the endoplasmic reticulum membrane. glycerol-3-phosphate acyltransferase (18:0), ER membrane (EC 2.3.1.15, 2.3.1.42), encoded by GPT2 [YKR067W].
- palmitoleoyl-CoA(4-) + 1-acyl-sn-glycerol 3-phosphate (18:0) -> CoA + phosphatidate (1-18:0, 2-16:1) in the endoplasmic reticulum membrane. 1-acyl-sn-glycerol-3-phosphate acyltransferase (1-18:0, 2-16:1), ER membrane (EC 2.3.1.23, 2.3.1.51), encoded by ALE1 [I2GX99_TETBL].
- H2O + phosphatidate (1-18:0, 2-16:1) -> phosphate + diglyceride (1-18:0, 2-16:1) in the endoplasmic reticulum membrane. PA phosphatase (1-18:0, 2-16:1), ER membrane (EC 3.1.3.4), encoded by PAH1 [I2GZJ2_TETBL].
- diglyceride (1-18:0, 2-16:1) + CTP -> H+ + phosphatidate (1-18:0, 2-16:1) + CDP in the endoplasmic reticulum membrane. DAG kinase (1-18:0, 2-16:1), ER membrane (EC 2.7.1.174), encoded by DGK1 [I2GYC2_TETBL].
- H+ + phosphatidate (1-18:0, 2-16:1) + CTP <-> diphosphate + CDP-diacylglycerol (1-18:0, 2-16:1) in the endoplasmic reticulum membrane. CDP-diacylglycerol synthase (1-18:0, 2-16:1), ER membrane (EC 2.7.7.41), encoded by CDS1 [I2H774_TETBL].
- CDP-diacylglycerol (1-18:0, 2-16:1) + L-serine -> H+ + CMP + phosphatidyl-L-serine (1-18:0, 2-16:1) in the endoplasmic reticulum membrane. PS synthase (1-18:0, 2-16:1), ER membrane (EC 2.7.8.8), encoded by CHO1 [I2H1N0_TETBL].
- diglyceride (1-18:0, 2-16:1) + CDP-ethanolamine -> H+ + CMP + phosphatidylethanolamine (1-18:0, 2-16:1) in the endoplasmic reticulum membrane. ethanolaminephosphotransferase (1-18:0, 2-16:1), ER membrane (EC 2.7.8.1, 2.7.8.2), encoded by EPT1 [YHR123W].
- S-adenosyl-L-methionine + phosphatidylethanolamine (1-18:0, 2-16:1) -> H+ + S-adenosyl-L-homocysteine + phosphatidyl-N-methylethanolamine (1-18:0, 2-16:1) in the endoplasmic reticulum membrane. PE methyltransferase (1-18:0, 2-16:1), ER membrane (EC 2.1.1.17, 2.1.1.71), encoded by CHO2 [I2H099_TETBL] or OPI3 [I2H3B0_TETBL].
- S-adenosyl-L-methionine + phosphatidyl-N-methylethanolamine (1-18:0, 2-16:1) -> H+ + S-adenosyl-L-homocysteine + phosphatidyl-N,N-dimethylethanolamine (1-18:0, 2-16:1) in the endoplasmic reticulum membrane. phosphatidyl-N-methylethanolamine methyltransferase (1-18:0, 2-16:1), ER membrane (EC 2.1.1.17, 2.1.1.71), encoded by OPI3 [I2H3B0_TETBL].
- S-adenosyl-L-methionine + phosphatidyl-N,N-dimethylethanolamine (1-18:0, 2-16:1) -> H+ + S-adenosyl-L-homocysteine + phosphatidylcholine (1-18:0, 2-16:1) in the endoplasmic reticulum membrane. phosphatidyl-N,N-dimethylethanolamine methyltransferase (1-18:0, 2-16:1), ER membrane (EC 2.1.1.17, 2.1.1.71), encoded by OPI3 [I2H3B0_TETBL].
- diglyceride (1-18:0, 2-16:1) + CDP-choline -> H+ + CMP + phosphatidylcholine (1-18:0, 2-16:1) in the endoplasmic reticulum membrane. cholinephosphotransferase (1-18:0, 2-16:1), ER membrane (EC 2.7.8.1, 2.7.8.2), encoded by EPT1 [YHR123W] or CPT1 [I2H2E6_TETBL].
- oleoyl-CoA + 1-acyl-sn-glycerol 3-phosphate (18:0) -> CoA + phosphatidate (1-18:0, 2-18:1) in the endoplasmic reticulum membrane. 1-acyl-sn-glycerol-3-phosphate acyltransferase (1-18:0, 2-18:1), ER membrane (EC 2.3.1.23, 2.3.1.51), encoded by SLC1 [I2GWV3_TETBL] or ALE1 [I2GX99_TETBL].
- H2O + phosphatidate (1-18:0, 2-18:1) -> phosphate + diglyceride (1-18:0, 2-18:1) in the endoplasmic reticulum membrane. PA phosphatase (1-18:0, 2-18:1), ER membrane (EC 3.1.3.4), encoded by PAH1 [I2GZJ2_TETBL].
- diglyceride (1-18:0, 2-18:1) + CTP -> H+ + phosphatidate (1-18:0, 2-18:1) + CDP in the endoplasmic reticulum membrane. DAG kinase (1-18:0, 2-18:1), ER membrane (EC 2.7.1.174), encoded by DGK1 [I2GYC2_TETBL].
- H+ + phosphatidate (1-18:0, 2-18:1) + CTP <-> diphosphate + CDP-diacylglycerol (1-18:0, 2-18:1) in the endoplasmic reticulum membrane. CDP-diacylglycerol synthase (1-18:0, 2-18:1), ER membrane (EC 2.7.7.41), encoded by CDS1 [I2H774_TETBL].
- CDP-diacylglycerol (1-18:0, 2-18:1) + L-serine -> H+ + CMP + phosphatidyl-L-serine (1-18:0, 2-18:1) in the endoplasmic reticulum membrane. PS synthase (1-18:0, 2-18:1), ER membrane (EC 2.7.8.8), encoded by CHO1 [I2H1N0_TETBL].
- diglyceride (1-18:0, 2-18:1) + CDP-ethanolamine -> H+ + CMP + phosphatidylethanolamine (1-18:0, 2-18:1) in the endoplasmic reticulum membrane. ethanolaminephosphotransferase (1-18:0, 2-18:1), ER membrane (EC 2.7.8.1, 2.7.8.2), encoded by EPT1 [YHR123W].
- S-adenosyl-L-methionine + phosphatidylethanolamine (1-18:0, 2-18:1) -> H+ + S-adenosyl-L-homocysteine + phosphatidyl-N-methylethanolamine (1-18:0, 2-18:1) in the endoplasmic reticulum membrane. PE methyltransferase (1-18:0, 2-18:1), ER membrane (EC 2.1.1.17, 2.1.1.71), encoded by CHO2 [I2H099_TETBL] or OPI3 [I2H3B0_TETBL].
- S-adenosyl-L-methionine + phosphatidyl-N-methylethanolamine (1-18:0, 2-18:1) -> H+ + S-adenosyl-L-homocysteine + phosphatidyl-N,N-dimethylethanolamine (1-18:0, 2-18:1) in the endoplasmic reticulum membrane. phosphatidyl-N-methylethanolamine methyltransferase (1-18:0, 2-18:1), ER membrane (EC 2.1.1.17, 2.1.1.71), encoded by OPI3 [I2H3B0_TETBL].
- S-adenosyl-L-methionine + phosphatidyl-N,N-dimethylethanolamine (1-18:0, 2-18:1) -> H+ + S-adenosyl-L-homocysteine + phosphatidylcholine (1-18:0, 2-18:1) in the endoplasmic reticulum membrane. phosphatidyl-N,N-dimethylethanolamine methyltransferase (1-18:0, 2-18:1), ER membrane (EC 2.1.1.17, 2.1.1.71), encoded by OPI3 [I2H3B0_TETBL].
- diglyceride (1-18:0, 2-18:1) + CDP-choline -> H+ + CMP + phosphatidylcholine (1-18:0, 2-18:1) in the endoplasmic reticulum membrane. cholinephosphotransferase (1-18:0, 2-18:1), ER membrane (EC 2.7.8.1, 2.7.8.2), encoded by EPT1 [YHR123W] or CPT1 [I2H2E6_TETBL].
- stearoyl-CoA + dihydroxyacetone phosphate -> CoA + acylglycerone phosphate (18:0) in the endoplasmic reticulum membrane. dihydroxyacetone phosphate acyltransferase (18:0), ER membrane (EC 2.3.1.15, 2.3.1.42), encoded by GPT2 [YKR067W].
- 3-hydroxyicosanoyl-CoA <-> H2O + trans-icos-2-enoyl-CoA in the endoplasmic reticulum membrane. B-hydroxyacyl-CoA dehydratase (trans-icos-2-enoyl-CoA) (EC 4.2.1.134), encoded by PHS1 [I2H147_TETBL].
- H+ + NADPH + trans-icos-2-enoyl-CoA -> icosanoyl-CoA + NADP(+) in the endoplasmic reticulum membrane. trans-2-enoyl-CoA reductase (n-C20:0CoA) (EC 1.3.1.93), encoded by TSC13 [I2GY07_TETBL].
- malonyl-CoA + H+ + icosanoyl-CoA -> CO2 + CoA + 3-oxodocosanoyl-CoA in the endoplasmic reticulum membrane. elongase II or III (3-oxodocosanoyl-CoA) (EC 2.3.1.199), encoded by ELO2 [I2H9R8_TETBL] or ELO3 [I2H980_TETBL].
- 3-hydroxydocosanoyl-CoA <-> H2O + trans-docos-2-enoyl-CoA in the endoplasmic reticulum membrane. B-hydroxyacyl-CoA dehydratase (trans-docos-2-enoyl-CoA) (EC 4.2.1.134), encoded by PHS1 [I2H147_TETBL].
- H+ + NADPH + trans-docos-2-enoyl-CoA -> docosanoyl-CoA + NADP(+) in the endoplasmic reticulum membrane. trans-2-enoyl-CoA reductase (n-C22:0CoA) (EC 1.3.1.93), encoded by TSC13 [I2GY07_TETBL].
- malonyl-CoA + H+ + docosanoyl-CoA -> CO2 + CoA + 3-oxotetracosanoyl-CoA in the endoplasmic reticulum membrane. elongase II or III (3-oxotetracosanoyl-CoA) (EC 2.3.1.199), encoded by ELO2 [I2H9R8_TETBL] or ELO3 [I2H980_TETBL].
- 3-hydroxytetracosanoyl-CoA <-> H2O + trans-tetracos-2-enoyl-CoA in the endoplasmic reticulum membrane. B-hydroxyacyl-CoA dehydratase (trans-tetracos-2-enoyl-CoA) (EC 4.2.1.134), encoded by PHS1 [I2H147_TETBL].
- H+ + NADPH + trans-tetracos-2-enoyl-CoA -> tetracosanoyl-CoA + NADP(+) in the endoplasmic reticulum membrane. trans-2-enoyl-CoA reductase (n-C24:0CoA) (EC 1.3.1.93), encoded by TSC13 [I2GY07_TETBL].
- malonyl-CoA + H+ + tetracosanoyl-CoA -> CO2 + CoA + 3-oxohexacosanoyl-CoA in the endoplasmic reticulum membrane. elongase III (3-oxohexacosanoyl-CoA) (EC 2.3.1.199), encoded by ELO3 [I2H980_TETBL].
- (S)-3-hydroxyhexacosanoyl-CoA <-> H2O + trans-hexacos-2-enoyl-CoA in the endoplasmic reticulum membrane. B-hydroxyacyl-CoA dehydratase (trans-hexacos-2-enoyl-CoA) (EC 4.2.1.134), encoded by PHS1 [I2H147_TETBL].
- H+ + NADPH + trans-hexacos-2-enoyl-CoA -> NADP(+) + hexacosanoyl-CoA in the endoplasmic reticulum membrane. trans-2-enoyl-CoA reductase (n-C26:0CoA) (EC 1.3.1.93), encoded by TSC13 [I2GY07_TETBL].
- H2O + palmitoleoyl-CoA(4-) -> CoA + H+ + palmitoleate in the peroxisome. peroxisomal acyl-CoA thioesterase (16:1) (EC 3.1.2.2), encoded by TES1 [I2H819_TETBL].
- H2O + oleoyl-CoA -> CoA + H+ + oleate in the peroxisome. peroxisomal acyl-CoA thioesterase (18:1) (EC 3.1.2.2), encoded by TES1 [I2H819_TETBL].
- oxygen + palmitoleoyl-CoA(4-) -> hydrogen peroxide + trans-2,cis-9-hexadecadienoyl-CoA in the peroxisome. acyl-CoA oxidase (palmitoleoyl-CoA) (EC 1.3.3.6), encoded by POX1 [I2H9C7_TETBL].
- oleoyl-CoA + oxygen -> hydrogen peroxide + trans-2,cis-9-octadecadienoyl-CoA in the peroxisome. acyl-CoA oxidase (oleoyl-CoA) (EC 1.3.3.6), encoded by POX1 [I2H9C7_TETBL].
- CoA + acetoacetyl-CoA -> 2 acetyl-CoA in the peroxisome. acetyl-CoA C-acyltransferase (acetyl-CoA) (EC 2.3.1.16), encoded by POT1 [I2H4D5_TETBL].
- CoA + 3-oxohexanoyl-CoA -> acetyl-CoA + butanoyl-CoA in the peroxisome. acetyl-CoA C-acyltransferase (butanoyl-CoA) (EC 2.3.1.16), encoded by POT1 [I2H4D5_TETBL].
- H2O + butanoyl-CoA -> CoA + H+ + butyrate in the peroxisome. peroxisomal acyl-CoA thioesterase (4:0) (EC 3.1.2.2), encoded by TES1 [I2H819_TETBL].
- oxygen + butanoyl-CoA -> hydrogen peroxide + but-2-enoyl-CoA in the peroxisome. acyl-CoA oxidase (butanoyl-CoA) (EC 1.3.3.6), encoded by POX1 [I2H9C7_TETBL].
- CoA + 3-oxooctanoyl-CoA -> acetyl-CoA + hexanoyl-CoA in the peroxisome. acetyl-CoA C-acyltransferase (hexanoyl-CoA) (EC 2.3.1.16), encoded by POT1 [I2H4D5_TETBL].
- H2O + hexanoyl-CoA -> CoA + H+ + hexanoate in the peroxisome. peroxisomal acyl-CoA thioesterase (6:0) (EC 3.1.2.2), encoded by TES1 [I2H819_TETBL].
- oxygen + hexanoyl-CoA -> hydrogen peroxide + trans-hex-2-enoyl-CoA in the peroxisome. acyl-CoA oxidase (hexanoyl-CoA) (EC 1.3.3.6), encoded by POX1 [I2H9C7_TETBL].
- CoA + 3-oxoicosanoyl-CoA -> acetyl-CoA + stearoyl-CoA in the peroxisome. acetyl-CoA C-acyltransferase (stearoyl-CoA) (EC 2.3.1.16), encoded by POT1 [I2H4D5_TETBL].
- oxygen + stearoyl-CoA -> hydrogen peroxide + trans-octadec-2-enoyl-CoA in the peroxisome. acyl-CoA oxidase (octadecanoyl-CoA) (EC 1.3.3.6), encoded by POX1 [I2H9C7_TETBL].
- H2O + stearoyl-CoA -> CoA + H+ + stearate in the peroxisome. peroxisomal acyl-CoA thioesterase (EC 3.1.2.2), encoded by TES1 [I2H819_TETBL].
- CoA + 3-oxodocosanoyl-CoA -> acetyl-CoA + icosanoyl-CoA in the peroxisome. acetyl-CoA C-acyltransferase (icosanoyl-CoA) (EC 2.3.1.16), encoded by POT1 [I2H4D5_TETBL].
- oxygen + icosanoyl-CoA -> hydrogen peroxide + trans-icos-2-enoyl-CoA in the peroxisome. acyl-CoA oxidase (icosanoyl-CoA) (EC 1.3.3.6), encoded by POX1 [I2H9C7_TETBL].
- CoA + 3-oxotetracosanoyl-CoA -> acetyl-CoA + docosanoyl-CoA in the peroxisome. acetyl-CoA C-acyltransferase (docosanoyl-CoA) (EC 2.3.1.16), encoded by POT1 [I2H4D5_TETBL].
- oxygen + docosanoyl-CoA -> hydrogen peroxide + trans-docos-2-enoyl-CoA in the peroxisome. acyl-CoA oxidase (docosanoyl-CoA) (EC 1.3.3.6), encoded by POX1 [I2H9C7_TETBL].
- CoA + 3-oxo-cis-hexadec-9-enoyl-CoA -> acetyl-CoA + cis-tetradec-7-enoyl-CoA in the peroxisome. acetyl-CoA C-acyltransferase (cis-tetradec-7-enoyl-CoA) (EC 2.3.1.16), encoded by POT1 [I2H4D5_TETBL].
- oxygen + cis-tetradec-7-enoyl-CoA -> hydrogen peroxide + trans-2,cis-7-tetradecadienoyl-CoA in the peroxisome. acyl-CoA oxidase (cis-tetradec-7-enoyl-CoA) (EC 1.3.3.6), encoded by POX1 [I2H9C7_TETBL].
- CoA + 3-oxo-cis-tetradec-7-enoyl-CoA -> acetyl-CoA + cis-dodec-5-enoyl-CoA in the peroxisome. acetyl-CoA C-acyltransferase (cis-dodec-5-enoyl-CoA) (EC 2.3.1.16), encoded by POT1 [I2H4D5_TETBL].
- oxygen + cis-dodec-5-enoyl-CoA -> hydrogen peroxide + trans-2,cis-5-dodecadienoyl-CoA in the peroxisome. acyl-CoA oxidase (cis-dodec-5-enoyl-CoA) (EC 1.3.3.6), encoded by POX1 [I2H9C7_TETBL].
- CoA + 3-oxo-cis-dodec-5-enoyl-CoA -> acetyl-CoA + cis-dec-3-enoyl-CoA in the peroxisome. acetyl-CoA C-acyltransferase (cis-dec-3-enoyl-CoA) (EC 2.3.1.16), encoded by POT1 [I2H4D5_TETBL].
- CoA + 3-oxo-cis-octadec-9-enoyl-CoA -> acetyl-CoA + cis-hexadec-7-enoyl-CoA in the peroxisome. acetyl-CoA C-acyltransferase (cis-hexadec-7-enoyl-CoA) (EC 2.3.1.16), encoded by POT1 [I2H4D5_TETBL].
- oxygen + cis-hexadec-7-enoyl-CoA -> hydrogen peroxide + trans-2,cis-7-hexadecadienoyl-CoA in the peroxisome. acyl-CoA oxidase (cis-hexadec-7-enoyl-CoA) (EC 1.3.3.6), encoded by POX1 [I2H9C7_TETBL].
- CoA + 3-oxo-cis-hexadec-7-enoyl-CoA -> acetyl-CoA + cis-tetradec-5-enoyl-CoA in the peroxisome. acetyl-CoA C-acyltransferase (cis-tetradec-5-enoyl-CoA) (EC 2.3.1.16), encoded by POT1 [I2H4D5_TETBL].
- oxygen + cis-tetradec-5-enoyl-CoA -> hydrogen peroxide + trans-2,cis-5-tetradecadienoyl-CoA in the peroxisome. acyl-CoA oxidase (cis-tetradec-5-enoyl-CoA) (EC 1.3.3.6), encoded by POX1 [I2H9C7_TETBL].
- CoA + 3-oxo-cis-tetradec-5-enoyl-CoA -> acetyl-CoA + cis-dodec-3-enoyl-CoA in the peroxisome. acetyl-CoA C-acyltransferase (cis-dodec-3-enoyl-CoA) (EC 2.3.1.16), encoded by POT1 [I2H4D5_TETBL].
- palmitoleoyl-CoA(4-) + glycerol 3-phosphate -> CoA + 1-acyl-sn-glycerol 3-phosphate (16:1) in the endoplasmic reticulum membrane. glycerol-3-phosphate acyltransferase (16:1), ER membrane (EC 2.3.1.15, 2.3.1.42), encoded by SCT1 [I2H9N7_TETBL] or GPT2 [YKR067W].
- palmitoleoyl-CoA(4-) + 1-acyl-sn-glycerol 3-phosphate (16:1) -> CoA + phosphatidate (1-16:1, 2-16:1) in the endoplasmic reticulum membrane. 1-acyl-sn-glycerol-3-phosphate acyltransferase (1-16:1, 2-16:1), ER membrane (EC 2.3.1.23, 2.3.1.51), encoded by ALE1 [I2GX99_TETBL].
- H2O + phosphatidate (1-16:1, 2-16:1) -> phosphate + diglyceride (1-16:1, 2-16:1) in the endoplasmic reticulum membrane. PA phosphatase (1-16:1, 2-16:1), ER membrane (EC 3.1.3.4), encoded by PAH1 [I2GZJ2_TETBL].
- diglyceride (1-16:1, 2-16:1) + CTP -> H+ + phosphatidate (1-16:1, 2-16:1) + CDP in the endoplasmic reticulum membrane. DAG kinase (1-16:1, 2-16:1), ER membrane (EC 2.7.1.174), encoded by DGK1 [I2GYC2_TETBL].
- H+ + phosphatidate (1-16:1, 2-16:1) + CTP <-> diphosphate + CDP-diacylglycerol (1-16:1, 2-16:1) in the endoplasmic reticulum membrane. CDP-diacylglycerol synthase (1-16:1, 2-16:1), ER membrane (EC 2.7.7.41), encoded by CDS1 [I2H774_TETBL].
- CDP-diacylglycerol (1-16:1, 2-16:1) + L-serine -> H+ + CMP + phosphatidyl-L-serine (1-16:1, 2-16:1) in the endoplasmic reticulum membrane. PS synthase (1-16:1, 2-16:1), ER membrane (EC 2.7.8.8), encoded by CHO1 [I2H1N0_TETBL].
- diglyceride (1-16:1, 2-16:1) + CDP-ethanolamine -> H+ + CMP + phosphatidylethanolamine (1-16:1, 2-16:1) in the endoplasmic reticulum membrane. ethanolaminephosphotransferase (1-16:1, 2-16:1), ER membrane (EC 2.7.8.1, 2.7.8.2), encoded by EPT1 [YHR123W].
- S-adenosyl-L-methionine + phosphatidylethanolamine (1-16:1, 2-16:1) -> H+ + S-adenosyl-L-homocysteine + phosphatidyl-N-methylethanolamine (1-16:1, 2-16:1) in the endoplasmic reticulum membrane. PE methyltransferase (1-16:1, 2-16:1), ER membrane (EC 2.1.1.17, 2.1.1.71), encoded by CHO2 [I2H099_TETBL] or OPI3 [I2H3B0_TETBL].
- S-adenosyl-L-methionine + phosphatidyl-N-methylethanolamine (1-16:1, 2-16:1) -> H+ + S-adenosyl-L-homocysteine + phosphatidyl-N,N-dimethylethanolamine (1-16:1, 2-16:1) in the endoplasmic reticulum membrane. phosphatidyl-N-methylethanolamine methyltransferase (1-16:1, 2-16:1), ER membrane (EC 2.1.1.17, 2.1.1.71), encoded by OPI3 [I2H3B0_TETBL].
- S-adenosyl-L-methionine + phosphatidyl-N,N-dimethylethanolamine (1-16:1, 2-16:1) -> H+ + S-adenosyl-L-homocysteine + phosphatidylcholine (1-16:1, 2-16:1) in the endoplasmic reticulum membrane. phosphatidyl-N,N-dimethylethanolamine methyltransferase (1-16:1, 2-16:1), ER membrane (EC 2.1.1.17, 2.1.1.71), encoded by OPI3 [I2H3B0_TETBL].
- diglyceride (1-16:1, 2-16:1) + CDP-choline -> H+ + CMP + phosphatidylcholine (1-16:1, 2-16:1) in the endoplasmic reticulum membrane. cholinephosphotransferase (1-16:1, 2-16:1), ER membrane (EC 2.7.8.1, 2.7.8.2), encoded by EPT1 [YHR123W] or CPT1 [I2H2E6_TETBL].
- oleoyl-CoA + 1-acyl-sn-glycerol 3-phosphate (16:1) -> CoA + phosphatidate (1-16:1, 2-18:1) in the endoplasmic reticulum membrane. 1-acyl-sn-glycerol-3-phosphate acyltransferase (1-16:1, 2-18:1), ER membrane (EC 2.3.1.23, 2.3.1.51), encoded by SLC1 [I2GWV3_TETBL] or ALE1 [I2GX99_TETBL].
- H2O + phosphatidate (1-16:1, 2-18:1) -> phosphate + diglyceride (1-16:1, 2-18:1) in the endoplasmic reticulum membrane. PA phosphatase (1-16:1, 2-18:1), ER membrane (EC 3.1.3.4), encoded by PAH1 [I2GZJ2_TETBL].
- diglyceride (1-16:1, 2-18:1) + CTP -> H+ + phosphatidate (1-16:1, 2-18:1) + CDP in the endoplasmic reticulum membrane. DAG kinase (1-16:1, 2-18:1), ER membrane (EC 2.7.1.174), encoded by DGK1 [I2GYC2_TETBL].
- H+ + phosphatidate (1-16:1, 2-18:1) + CTP <-> diphosphate + CDP-diacylglycerol (1-16:1, 2-18:1) in the endoplasmic reticulum membrane. CDP-diacylglycerol synthase (1-16:1, 2-18:1), ER membrane (EC 2.7.7.41), encoded by CDS1 [I2H774_TETBL].
- CDP-diacylglycerol (1-16:1, 2-18:1) + L-serine -> H+ + CMP + phosphatidyl-L-serine (1-16:1, 2-18:1) in the endoplasmic reticulum membrane. PS synthase (1-16:1, 2-18:1), ER membrane (EC 2.7.8.8), encoded by CHO1 [I2H1N0_TETBL].
- diglyceride (1-16:1, 2-18:1) + CDP-ethanolamine -> H+ + CMP + phosphatidylethanolamine (1-16:1, 2-18:1) in the endoplasmic reticulum membrane. ethanolaminephosphotransferase (1-16:1, 2-18:1), ER membrane (EC 2.7.8.1, 2.7.8.2), encoded by EPT1 [YHR123W].
- S-adenosyl-L-methionine + phosphatidylethanolamine (1-16:1, 2-18:1) -> H+ + S-adenosyl-L-homocysteine + phosphatidyl-N-methylethanolamine (1-16:1, 2-18:1) in the endoplasmic reticulum membrane. PE methyltransferase (1-16:1, 2-18:1), ER membrane (EC 2.1.1.17, 2.1.1.71), encoded by CHO2 [I2H099_TETBL] or OPI3 [I2H3B0_TETBL].
- S-adenosyl-L-methionine + phosphatidyl-N-methylethanolamine (1-16:1, 2-18:1) -> H+ + S-adenosyl-L-homocysteine + phosphatidyl-N,N-dimethylethanolamine (1-16:1, 2-18:1) in the endoplasmic reticulum membrane. phosphatidyl-N-methylethanolamine methyltransferase (1-16:1, 2-18:1), ER membrane (EC 2.1.1.17, 2.1.1.71), encoded by OPI3 [I2H3B0_TETBL].
- S-adenosyl-L-methionine + phosphatidyl-N,N-dimethylethanolamine (1-16:1, 2-18:1) -> H+ + S-adenosyl-L-homocysteine + phosphatidylcholine (1-16:1, 2-18:1) in the endoplasmic reticulum membrane. phosphatidyl-N,N-dimethylethanolamine methyltransferase (1-16:1, 2-18:1), ER membrane (EC 2.1.1.17, 2.1.1.71), encoded by OPI3 [I2H3B0_TETBL].
- diglyceride (1-16:1, 2-18:1) + CDP-choline -> H+ + CMP + phosphatidylcholine (1-16:1, 2-18:1) in the endoplasmic reticulum membrane. cholinephosphotransferase (1-16:1, 2-18:1), ER membrane (EC 2.7.8.1, 2.7.8.2), encoded by EPT1 [YHR123W] or CPT1 [I2H2E6_TETBL].
- oleoyl-CoA + glycerol 3-phosphate -> CoA + 1-acyl-sn-glycerol 3-phosphate (18:1) in the endoplasmic reticulum membrane. glycerol-3-phosphate acyltransferase (18:1), ER membrane (EC 2.3.1.15, 2.3.1.42), encoded by GPT2 [YKR067W].
- palmitoleoyl-CoA(4-) + 1-acyl-sn-glycerol 3-phosphate (18:1) -> CoA + phosphatidate (1-18:1, 2-16:1) in the endoplasmic reticulum membrane. 1-acyl-sn-glycerol-3-phosphate acyltransferase (1-18:1, 2-16:1), ER membrane (EC 2.3.1.23, 2.3.1.51), encoded by ALE1 [I2GX99_TETBL].
- H2O + phosphatidate (1-18:1, 2-16:1) -> phosphate + diglyceride (1-18:1, 2-16:1) in the endoplasmic reticulum membrane. PA phosphatase (1-18:1, 2-16:1), ER membrane (EC 3.1.3.4), encoded by PAH1 [I2GZJ2_TETBL].
- diglyceride (1-18:1, 2-16:1) + CTP -> H+ + phosphatidate (1-18:1, 2-16:1) + CDP in the endoplasmic reticulum membrane. DAG kinase (1-18:1, 2-16:1), ER membrane (EC 2.7.1.174), encoded by DGK1 [I2GYC2_TETBL].
- H+ + phosphatidate (1-18:1, 2-16:1) + CTP <-> diphosphate + CDP-diacylglycerol (1-18:1, 2-16:1) in the endoplasmic reticulum membrane. CDP-diacylglycerol synthase (1-18:1, 2-16:1), ER membrane (EC 2.7.7.41), encoded by CDS1 [I2H774_TETBL].
- CDP-diacylglycerol (1-18:1, 2-16:1) + L-serine -> H+ + CMP + phosphatidyl-L-serine (1-18:1, 2-16:1) in the endoplasmic reticulum membrane. PS synthase (1-18:1, 2-16:1), ER membrane (EC 2.7.8.8), encoded by CHO1 [I2H1N0_TETBL].
- diglyceride (1-18:1, 2-16:1) + CDP-ethanolamine -> H+ + CMP + phosphatidylethanolamine (1-18:1, 2-16:1) in the endoplasmic reticulum membrane. ethanolaminephosphotransferase (1-18:1, 2-16:1), ER membrane (EC 2.7.8.1, 2.7.8.2), encoded by EPT1 [YHR123W].
- S-adenosyl-L-methionine + phosphatidylethanolamine (1-18:1, 2-16:1) -> H+ + S-adenosyl-L-homocysteine + phosphatidyl-N-methylethanolamine (1-18:1, 2-16:1) in the endoplasmic reticulum membrane. PE methyltransferase (1-18:1, 2-16:1), ER membrane (EC 2.1.1.17, 2.1.1.71), encoded by CHO2 [I2H099_TETBL] or OPI3 [I2H3B0_TETBL].
- S-adenosyl-L-methionine + phosphatidyl-N-methylethanolamine (1-18:1, 2-16:1) -> H+ + S-adenosyl-L-homocysteine + phosphatidyl-N,N-dimethylethanolamine (1-18:1, 2-16:1) in the endoplasmic reticulum membrane. phosphatidyl-N-methylethanolamine methyltransferase (1-18:1, 2-16:1), ER membrane (EC 2.1.1.17, 2.1.1.71), encoded by OPI3 [I2H3B0_TETBL].
- S-adenosyl-L-methionine + phosphatidyl-N,N-dimethylethanolamine (1-18:1, 2-16:1) -> H+ + S-adenosyl-L-homocysteine + phosphatidylcholine (1-18:1, 2-16:1) in the endoplasmic reticulum membrane. phosphatidyl-N,N-dimethylethanolamine methyltransferase (1-18:1, 2-16:1), ER membrane (EC 2.1.1.17, 2.1.1.71), encoded by OPI3 [I2H3B0_TETBL].
- diglyceride (1-18:1, 2-16:1) + CDP-choline -> H+ + CMP + phosphatidylcholine (1-18:1, 2-16:1) in the endoplasmic reticulum membrane. cholinephosphotransferase (1-18:1, 2-16:1), ER membrane (EC 2.7.8.1, 2.7.8.2), encoded by EPT1 [YHR123W] or CPT1 [I2H2E6_TETBL].
- oleoyl-CoA + 1-acyl-sn-glycerol 3-phosphate (18:1) -> CoA + phosphatidate (1-18:1, 2-18:1) in the endoplasmic reticulum membrane. 1-acyl-sn-glycerol-3-phosphate acyltransferase (1-18:1, 2-18:1), ER membrane (EC 2.3.1.23, 2.3.1.51), encoded by SLC1 [I2GWV3_TETBL] or ALE1 [I2GX99_TETBL].
- H2O + phosphatidate (1-18:1, 2-18:1) -> phosphate + diglyceride (1-18:1, 2-18:1) in the endoplasmic reticulum membrane. PA phosphatase (1-18:1, 2-18:1), ER membrane (EC 3.1.3.4), encoded by PAH1 [I2GZJ2_TETBL].
- diglyceride (1-18:1, 2-18:1) + CTP -> H+ + phosphatidate (1-18:1, 2-18:1) + CDP in the endoplasmic reticulum membrane. DAG kinase (1-18:1, 2-18:1), ER membrane (EC 2.7.1.174), encoded by DGK1 [I2GYC2_TETBL].
- H+ + phosphatidate (1-18:1, 2-18:1) + CTP <-> diphosphate + CDP-diacylglycerol (1-18:1, 2-18:1) in the endoplasmic reticulum membrane. CDP-diacylglycerol synthase (1-18:1, 2-18:1), ER membrane (EC 2.7.7.41), encoded by CDS1 [I2H774_TETBL].
- CDP-diacylglycerol (1-18:1, 2-18:1) + L-serine -> H+ + CMP + phosphatidyl-L-serine (1-18:1, 2-18:1) in the endoplasmic reticulum membrane. PS synthase (1-18:1, 2-18:1), ER membrane (EC 2.7.8.8), encoded by CHO1 [I2H1N0_TETBL].
- diglyceride (1-18:1, 2-18:1) + CDP-ethanolamine -> H+ + CMP + phosphatidylethanolamine (1-18:1, 2-18:1) in the endoplasmic reticulum membrane. ethanolaminephosphotransferase (1-18:1, 2-18:1), ER membrane (EC 2.7.8.1, 2.7.8.2), encoded by EPT1 [YHR123W].
- S-adenosyl-L-methionine + phosphatidylethanolamine (1-18:1, 2-18:1) -> H+ + S-adenosyl-L-homocysteine + phosphatidyl-N-methylethanolamine (1-18:1, 2-18:1) in the endoplasmic reticulum membrane. PE methyltransferase (1-18:1, 2-18:1), ER membrane (EC 2.1.1.17, 2.1.1.71), encoded by CHO2 [I2H099_TETBL] or OPI3 [I2H3B0_TETBL].
- S-adenosyl-L-methionine + phosphatidyl-N-methylethanolamine (1-18:1, 2-18:1) -> H+ + S-adenosyl-L-homocysteine + phosphatidyl-N,N-dimethylethanolamine (1-18:1, 2-18:1) in the endoplasmic reticulum membrane. phosphatidyl-N-methylethanolamine methyltransferase (1-18:1, 2-18:1), ER membrane (EC 2.1.1.17, 2.1.1.71), encoded by OPI3 [I2H3B0_TETBL].
- S-adenosyl-L-methionine + phosphatidyl-N,N-dimethylethanolamine (1-18:1, 2-18:1) -> H+ + S-adenosyl-L-homocysteine + phosphatidylcholine (1-18:1, 2-18:1) in the endoplasmic reticulum membrane. phosphatidyl-N,N-dimethylethanolamine methyltransferase (1-18:1, 2-18:1), ER membrane (EC 2.1.1.17, 2.1.1.71), encoded by OPI3 [I2H3B0_TETBL].
- diglyceride (1-18:1, 2-18:1) + CDP-choline -> H+ + CMP + phosphatidylcholine (1-18:1, 2-18:1) in the endoplasmic reticulum membrane. cholinephosphotransferase (1-18:1, 2-18:1), ER membrane (EC 2.7.8.1, 2.7.8.2), encoded by EPT1 [YHR123W] or CPT1 [I2H2E6_TETBL].
- palmitoleoyl-CoA(4-) + dihydroxyacetone phosphate -> CoA + acylglycerone phosphate (16:1) in the endoplasmic reticulum membrane. dihydroxyacetone phosphate acyltransferase (16:1), ER membrane (EC 2.3.1.15, 2.3.1.42), encoded by SCT1 [I2H9N7_TETBL] or GPT2 [YKR067W].
- oleoyl-CoA + dihydroxyacetone phosphate -> CoA + acylglycerone phosphate (18:1) in the endoplasmic reticulum membrane. dihydroxyacetone phosphate acyltransferase (18:1), ER membrane (EC 2.3.1.15, 2.3.1.42), encoded by GPT2 [YKR067W].
- glycerol 3-phosphate + palmitoyl-CoA -> CoA + 1-acyl-sn-glycerol 3-phosphate (16:0) in the lipid particle. glycerol-3-phosphate acyltransferase (16:0), lipid particle (EC 2.3.1.15, 2.3.1.42), encoded by GPT2 [YKR067W].
- oleoyl-CoA + 1-acyl-sn-glycerol 3-phosphate (16:0) -> CoA + phosphatidate (1-16:0, 2-18:1) in the lipid particle. 1-acyl-sn-glycerol-3-phosphate acyltransferase (1-16:0, 2-18:1), lipid particle (EC 2.3.1.51, 3.1.1.3), encoded by SLC1 [I2GWV3_TETBL] or TGL4 [I2H8W8_TETBL] or TGL5 [YOR081C].
- glycerol 3-phosphate + palmitoleoyl-CoA(4-) -> CoA + 1-acyl-sn-glycerol 3-phosphate (16:1) in the lipid particle. glycerol-3-phosphate acyltransferase (16:1), lipid particle (EC 2.3.1.15, 2.3.1.42), encoded by GPT2 [YKR067W].
- oleoyl-CoA + 1-acyl-sn-glycerol 3-phosphate (16:1) -> CoA + phosphatidate (1-16:1, 2-18:1) in the lipid particle. 1-acyl-sn-glycerol-3-phosphate acyltransferase (1-16:1, 2-18:1), lipid particle (EC 2.3.1.51, 3.1.1.3), encoded by SLC1 [I2GWV3_TETBL] or TGL4 [I2H8W8_TETBL] or TGL5 [YOR081C].